Pyridoxal 5'-phosphate salvage in Qipengyuania gaetbuli

Class: Cofactor metabolism. Proteins placed by automatic annotation (unreviewed entries).

Sub-pathway: pyridoxal 5'-phosphate from pyridoxine 5'-phosphate
Step 1 of 1: pyridoxal 5'-phosphate synthase (EC 1.4.3.5). Genes: pdxH (GRI42_11730, A0A844Y3T1)
  pyridoxine 5'-phosphate + O2 = pyridoxal 5'-phosphate + H2O2 [RHEA:15149]
  pyridoxamine 5'-phosphate + O2 + H2O = pyridoxal 5'-phosphate + H2O2 + NH4(+) [RHEA:15817]
